MapMan bin: Amino acid metabolism > biosynthesis > aspartate family > aspartate-derived amino acids > isoleucine > acetolactate synthase complex > regulatory subunit
Species: Setaria viridis
Database: MapMan bin assignment (PLAZA 5.0)
Identifier: 4.1.2.2.8.3.2
Parent bin: Amino acid metabolism > biosynthesis > aspartate family > aspartate-derived amino acids > isoleucine > acetolactate synthase complex

Genes assigned to this bin (2):
- LOC117833495 (acetolactate synthase small subunit 1, chloroplastic)
- LOC117861103 (acetolactate synthase small subunit 1, chloroplastic)
